A KEGG organism pathway
Organism: Kordiimonas sp. SCSIO 12610 (Prokaryotes > Bacteria > Alphaproteobacteria > Kordiimonas)
Projected from a reference pathway through KEGG orthologs, so not all of it need apply to this organism.
Only part of this genome's gene assignments is listed here.

Genes:
* ffs (KFF44_15490): signal recognition particle 4.5S RNA [K01983]
* secA (KFF44_02240): preprotein translocase subunit SecA [K03070; EC 7.4.2.8]
* secB (KFF44_00695): preprotein translocase subunit SecB [K03071]
* secD (KFF44_10355): preprotein translocase subunit SecD [K03072]
* secE (KFF44_10970): preprotein translocase subunit SecE [K03073]
* secG (KFF44_09285): preprotein translocase subunit SecG [K03075]
* secY (KFF44_10805): preprotein translocase subunit SecY [K03076]
* lepB (KFF44_00820): signal peptidase I [K03100; EC 3.4.21.89]
* ffh (KFF44_14795): signal recognition particle subunit SRP54 [K03106; EC 3.6.5.4]
* tatA (KFF44_10395): sec-independent protein translocase protein TatA [K03116]
* tatB (KFF44_10390): sec-independent protein translocase protein TatB [K03117]
* tatC (KFF44_10385): sec-independent protein translocase protein TatC [K03118]
* yajC (KFF44_10360): preprotein translocase subunit YajC [K03210]
* yidC (KFF44_00300): YidC/Oxa1 family membrane protein insertase [K03217]

Name of this pathway: Protein export - Kordiimonas sp. SCSIO 12610
KEGG pathway koz03060
Class: Genetic Information Processing > Folding, sorting and degradation

The protein export is the active transport of proteins from the cytoplasm to the exterior of the cell, or to the periplasmic compartment in Gram-negative bacteria. The sec dependent pathway is the general protein export system that transports newly synthesized proteins into or across the cell membrane. The translocation channel is formed from a conserved trimeric membrane protein complex, called the Sec61/SecY complex. The twin-arginine translocation (Tat) pathway is another protein transport system that transports folded proteins in bacteria, archaea, and chloroplasts. Many Tat systems comprise three functionally different membrane proteins, TatA, TatB, and TatC, but TatA and TatE seem to have overlapping functions, with TatA having by far the more important role.
